Organism: Brachybacterium avium. Proteins placed by automatic annotation (unreviewed entries).

Member: glycine hydroxymethyltransferase (EC 2.1.2.1). Genes: glyA (CFK39_03060, A0A220UA06), glyA (CFK39_04675, A0A220UAS4)
  (6R)-5,10-methylene-5,6,7,8-tetrahydrofolate + glycine + H2O = (6S)-5,6,7,8-tetrahydrofolate + L-serine [RHEA:15481]
Member: methylenetetrahydrofolate reductase (NADH) (EC 1.5.1.54); methylenetetrahydrofolate reductase [NAD(P)H] (EC 1.5.1.20). Genes: CFK39_09450 (A0A220UD32), CFK39_02255 (A0A220UFP0)
  (6S)-5-methyl-5,6,7,8-tetrahydrofolate + NAD(+) = (6R)-5,10-methylene-5,6,7,8-tetrahydrofolate + NADH + H(+) [RHEA:19821]
Member: formate--tetrahydrofolate ligase (EC 6.3.4.3). Genes: fhs (CFK39_05110, A0A220UAY8)
  (6S)-5,6,7,8-tetrahydrofolate + formate + ATP = (6R)-10-formyltetrahydrofolate + ADP + phosphate [RHEA:20221]
Member: methenyltetrahydrofolate cyclohydrolase (EC 3.5.4.9); methylenetetrahydrofolate dehydrogenase (NADP(+)) (EC 1.5.1.5). Genes: folD (CFK39_03055, A0A220UA33)
  (6R)-5,10-methenyltetrahydrofolate + H2O = (6R)-10-formyltetrahydrofolate + H(+) [RHEA:23700]
  (6R)-5,10-methylene-5,6,7,8-tetrahydrofolate + NADP(+) = (6R)-5,10-methenyltetrahydrofolate + NADPH [RHEA:22812]

Pathway: tetrahydrofolate interconversion (one-carbon metabolism) in Brachybacterium avium.
